Hydrogen sulfide biosynthesis in Nadsonia fulvescens var. elongata DSM 6958

Class: Sulfur metabolism. Proteins placed by automatic annotation (unreviewed entries).

Sub-pathway: sulfite from sulfate
Step 1 of 3: sulfate adenylyltransferase (EC 2.7.7.4); adenylyl-sulfate kinase (EC 2.7.1.25). Genes: MET3 (NADFUDRAFT_45474, A0A1E3PPW2)
  sulfate + ATP + H(+) = adenosine 5'-phosphosulfate + diphosphate [RHEA:18133]
  adenosine 5'-phosphosulfate + ATP = 3'-phosphoadenylyl sulfate + ADP + H(+) [RHEA:24152]
Step 2 of 3: adenylyl-sulfate kinase (EC 2.7.1.25). Genes: NADFUDRAFT_47453 (A0A1E3PGX8)
  adenosine 5'-phosphosulfate + ATP = 3'-phosphoadenylyl sulfate + ADP + H(+) [RHEA:24152]
